Methylocaldum sp. GT1BW
=======================

Carbohydrate-active enzymes of this genome, by CAZy family (locus or protein name [GenBank protein]).
Taxonomy ID: 3438964
Lineage: cellular organisms; Bacteria; Pseudomonadati; Pseudomonadota; Gammaproteobacteria; Methylococcales; Methylococcaceae; Methylocaldum; unclassified Methylocaldum
Glycoside Hydrolases (GH) in 37 proteins; GlycosylTransferases (GT) in 75 proteins; Polysaccharide Lyases (PL) in 3 proteins; Carbohydrate Esterases (CE) in 1 proteins; Carbohydrate-Binding Modules (CBM) in 11 proteins

GH1 (2): ACR2R6_05180 [XWN73574.1]; ACR2R6_07760 [XWN74063.1]
GH2 (1): ACR2R6_05165 [XWN73571.1]
GH3 (1): ACR2R6_12260 (NagZ) [XWN70503.1]
GH13 (1): ACR2R6_13530 [XWN70748.1]
GH15 (2): ACR2R6_05565 [XWN73645.1]; ACR2R6_20155 [XWN72016.1]
GH19 (1): ACR2R6_08470 [XWN74195.1]
GH23 (4): ACR2R6_14010 (MltF) [XWN74793.1]; ACR2R6_00060 [XWN72594.1]; ACR2R6_04785 [XWN73498.1]; ACR2R6_18810 [XWN71756.1]
GH23+CBM50 (1): ACR2R6_00610 [XWN72702.1]
GH23+CBM50+CBM50 (1): ACR2R6_12340 [XWN70518.1]
GH57 (1): ACR2R6_08155 [XWN74138.1]
GH65 (2): ACR2R6_14840 (fragment) [XWN70992.1]; ACR2R6_03235 [XWN73202.1]
GH73 (1): ACR2R6_03650 (FlgJ) [XWN73282.1]
GH77 (1): ACR2R6_01905 (MalQ) [XWN72950.1]
GH77+GH13 (1): ACR2R6_00200 (TreY) [XWN72622.1]
GH94 (1): ACR2R6_14480 [XWN70925.1]
GH103 (2): ACR2R6_16965 (MltB) [XWN71396.1]; ACR2R6_20845 (MltB) [XWN72150.1]
GH171 (1): ACR2R6_04725 [XWN73486.1]
GH176 (1): ACR2R6_14415 [XWN70915.1]
GH186 (3): ACR2R6_17660 [XWN71533.1]; ACR2R6_19500 [XWN71888.1]; ACR2R6_16265 [XWN71266.1]
GH193 (1): ACR2R6_10935 [XWN74664.1]
GHnc (4): ACR2R6_23260 (fragment) [XWN74890.1]; ACR2R6_05635 [XWN73658.1]; ACR2R6_23355 [XWN74844.1]; ACR2R6_00425 [XWN72665.1]
GT1 (2): ACR2R6_09465 [XWN74383.1]; ACR2R6_19665 [XWN71920.1]
GT2 (19): ACR2R6_06375 [XWN73796.1]; ACR2R6_13650 [XWN70772.1]; ACR2R6_13220 [XWN70688.1]; ACR2R6_07260 [XWN73966.1]; ACR2R6_04510 [XWN73444.1]; ACR2R6_16255 (MdoH) [XWN71264.1]; ACR2R6_05125 [XWN73563.1]; ACR2R6_16125 [XWN71239.1]; ACR2R6_11025 [XWN74682.1]; ACR2R6_01760 (fragment) [XWN72925.1]; ACR2R6_11850 [XWN70424.1]; ACR2R6_16660 [XWN71342.1]; ACR2R6_16115 [XWN71237.1]; ACR2R6_16325 [XWN71278.1]; ACR2R6_16665 [XWN71343.1]; ACR2R6_04495 [XWN73441.1]; ACR2R6_16130 [XWN71240.1]; ACR2R6_09525 [XWN74394.1]; ACR2R6_06330 [XWN73788.1]
GT4 (32): ACR2R6_16640 [XWN71338.1]; ACR2R6_00420 [XWN72664.1]; ACR2R6_20190 [XWN72023.1]; ACR2R6_19090 [XWN71807.1]; ACR2R6_04470 [XWN73436.1]; ACR2R6_16625 [XWN71335.1]; ACR2R6_06615 [XWN73844.1]; ACR2R6_07495 [XWN74010.1]; ACR2R6_09455 [XWN74381.1]; ACR2R6_07220 [XWN73959.1]; ACR2R6_02345 [XWN73032.1]; ACR2R6_16610 [XWN71332.1]; ACR2R6_16120 [XWN71238.1]; ACR2R6_16635 [XWN71337.1]; ACR2R6_09520 [XWN74393.1]; ACR2R6_07270 (fragment) [XWN73968.1]; ACR2R6_04485 [XWN73439.1]; ACR2R6_09515 [XWN74392.1]; ACR2R6_01765 [XWN72926.1]; ACR2R6_01750 [XWN72923.1]; ACR2R6_07505 [XWN74012.1]; ACR2R6_04515 (fragment) [XWN73445.1]; ACR2R6_07210 [XWN73957.1]; ACR2R6_02330 [XWN73029.1]; ACR2R6_16615 [XWN71333.1]; ACR2R6_11010 [XWN74679.1]; ACR2R6_16645 [XWN71339.1]; ACR2R6_04460 [XWN73434.1]; ACR2R6_05160 [XWN73570.1]; ACR2R6_07515 [XWN74014.1]; ACR2R6_14420 [XWN70916.1]; ACR2R6_00210 [XWN72624.1]
GT4+GT2+GT2 (1): ACR2R6_06345 [XWN73791.1]
GT5 (2): ACR2R6_01920 (GlgA) [XWN72953.1]; ACR2R6_13535 [XWN70749.1]
GT9 (1): ACR2R6_16620 [XWN71334.1]
GT19 (1): ACR2R6_22690 (LpxB) [XWN72505.1]
GT26 (1): ACR2R6_09485 [XWN74386.1]
GT28 (2): ACR2R6_21600 (MurG) [XWN72297.1]; ACR2R6_15060 [XWN71031.1]
GT30 (1): ACR2R6_06160 (WaaA) [XWN73756.1]
GT35 (2): ACR2R6_21675 [XWN72310.1]; ACR2R6_03450 [XWN73242.1]
GT41 (1): ACR2R6_08635 [XWN74226.1]
GT51 (3): ACR2R6_11680 (MtgA) [XWN70392.1]; ACR2R6_12160 [XWN70483.1]; ACR2R6_09655 (MrcB) [XWN74419.1]
GT119 (2): ACR2R6_21595 (FtsW) [XWN72296.1]; ACR2R6_16960 (RodA) [XWN71395.1]
GTnc (4): ACR2R6_04450 [XWN73432.1]; ACR2R6_01730 [XWN72919.1]; ACR2R6_11035 [XWN74684.1]; ACR2R6_00415 [XWN72663.1]
PL12 (1): ACR2R6_09490 [XWN74387.1]
PL17 (2): ACR2R6_17450 [XWN71492.1]; ACR2R6_01735 [XWN72920.1]
CE11 (1): ACR2R6_21635 (LpxC) [XWN72302.1]
CBM32 (3): ACR2R6_17655 [XWN71532.1]; ACR2R6_09915 [XWN74469.1]; ACR2R6_14485 [XWN70926.1]
CBM48+GH13 (3): ACR2R6_13970 (GlgX) [XWN74792.1]; ACR2R6_00205 (TreZ) [XWN72623.1]; ACR2R6_01915 (GlgB) [XWN72952.1]
CBM50 (2): ACR2R6_05650 (LysM) [XWN73661.1]; ACR2R6_05075 [XWN73553.1]
CBMnc+CBMnc+CBMnc+CBMnc (1): ACR2R6_01710 [XWN72915.1]